Thiamine diphosphate biosynthesis in Solemya elarraichensis gill symbiont

Class: Cofactor biosynthesis. Proteins placed by automatic annotation (unreviewed entries).

Sub-pathway: thiamine phosphate from 4-amino-2-methyl-5-diphosphomethylpyrimidine and 4-methyl-5-(2-phosphoethyl)-thiazole
Step 1 of 1: thiamine phosphate synthase (EC 2.5.1.3). Genes: thiE (BOW52_06190, A0A1T2L4Z8)
  2-[(2R,5Z)-2-carboxy-4-methylthiazol-5(2H)-ylidene]ethyl phosphate + 4-amino-2-methyl-5-(diphosphooxymethyl)pyrimidine + 2 H(+) = thiamine phosphate + CO2 + diphosphate [RHEA:47844]
  2-(2-carboxy-4-methylthiazol-5-yl)ethyl phosphate + 4-amino-2-methyl-5-(diphosphooxymethyl)pyrimidine + 2 H(+) = thiamine phosphate + CO2 + diphosphate [RHEA:47848]
  4-methyl-5-(2-phosphooxyethyl)-thiazole + 4-amino-2-methyl-5-(diphosphooxymethyl)pyrimidine + H(+) = thiamine phosphate + diphosphate [RHEA:22328]

Sub-pathway: thiamine diphosphate from thiamine phosphate
Step 1 of 1: thiamine-phosphate kinase (EC 2.7.4.16). Genes: thiL (BOW52_04255, A0A1T2L9M1)
  thiamine phosphate + ATP = thiamine diphosphate + ADP [RHEA:15913]

Not placed at a step:
Member: phosphomethylpyrimidine synthase (EC 4.1.99.17). Genes: thiC (BOW52_06670, A0A1T2L471)
  5-amino-1-(5-phospho-beta-D-ribosyl)imidazole + S-adenosyl-L-methionine = 4-amino-2-methyl-5-(phosphooxymethyl)pyrimidine + CO + 5'-deoxyadenosine + formate + L-methionine + 3 H(+) [RHEA:24840]
Member: thiazole synthase (EC 2.8.1.10). Genes: thiG (BOW52_07805, A0A1T2L1K4)
  [ThiS sulfur-carrier protein]-C-terminal-Gly-aminoethanethioate + 2-iminoacetate + 1-deoxy-D-xylulose 5-phosphate = [ThiS sulfur-carrier protein]-C-terminal Gly-Gly + 2-[(2R,5Z)-2-carboxy-4-methylthiazol-5(2H)-ylidene]ethyl phosphate + 2 H2O + H(+) [RHEA:26297]
Other members. Genes: BOW52_09745 (A0A1T2KYW4), BOW52_06195 (A0A1T2L510)
